Glycine biosynthesis in Gordonia bronchialis DSM 43247

Class: Amino-acid biosynthesis. Proteins placed by automatic annotation (unreviewed entries).

Sub-pathway: glycine from L-serine
Step 1 of 1: glycine hydroxymethyltransferase (EC 2.1.2.1). Genes: glyA (Gbro_1663, D0L7S0)
  (6R)-5,10-methylene-5,6,7,8-tetrahydrofolate + glycine + H2O = (6S)-5,6,7,8-tetrahydrofolate + L-serine [RHEA:15481]
